Organism: Paenacidovorax caeni. Proteins placed by automatic annotation (unreviewed entries).

Member: UDP-N-acetylglucosamine diphosphorylase (EC 2.7.7.23); glucosamine-1-phosphate N-acetyltransferase (EC 2.3.1.157). Genes: glmU (SAMN04489707_102921, A0A1I7JQM6)
  N-acetyl-alpha-D-glucosamine 1-phosphate + UTP + H(+) = UDP-N-acetyl-alpha-D-glucosamine + diphosphate [RHEA:13509]
  alpha-D-glucosamine 1-phosphate + acetyl-CoA = N-acetyl-alpha-D-glucosamine 1-phosphate + CoA + H(+) [RHEA:13725]
Member: UDP-3-O-(3-hydroxymyristoyl)glucosamine N-acyltransferase (EC 2.3.1.191). Genes: lpxD (SAMN04489707_101258, A0A1I7HTB4)
  a UDP-3-O-[(3R)-3-hydroxyacyl]-alpha-D-glucosamine + a (3R)-hydroxyacyl-[ACP] = a UDP-2-N,3-O-bis[(3R)-3-hydroxyacyl]-alpha-D-glucosamine + holo-[ACP] + H(+) [RHEA:53836]
Member: lipid-A-disaccharide synthase (EC 2.4.1.182). Genes: lpxB (SAMN04489707_101255, A0A1I7HTA4)
  a lipid X + a UDP-2-N,3-O-bis[(3R)-3-hydroxyacyl]-alpha-D-glucosamine = a lipid A disaccharide + UDP + H(+) [RHEA:67828]

Pathway: LPS lipid A biosynthesis (bacterial outer membrane biogenesis) in Paenacidovorax caeni.
